Path2Models BMID000000142014: Aminoacyl-tRNA biosynthesis
Organism: Caldicellulosiruptor obsidiansis (strain ATCC BAA-2073 / strain OB47)
26 reactions and 48 genes.
The model assigns no subsystems; reactions are grouped by the KEGG pathway of their KEGG reaction, so a group may be only a fragment of its pathway. Arrows are two-way because the pipeline did not curate directions.

reaction | equation | compartment | EC | gene rule | PMID
MNXR55425_i: 10-Formyltetrahydrofolate:L-methionyl-tRNA N-formyltransferase | (6S)-5,6,7,8-tetrahydrofolate + N-formylmethionyl-tRNA(fMet) <=> 10-formyltetrahydrofolate(2-) + Met-tRNA(Met) | intracellular | 2.1.2.9 | COB47_1485 | -
MNXR48613_i: L-Methionine:tRNAMet ligase (AMP-forming) | H(+) + diphosphate(3-) + AMP + Met-tRNA(Met) <=> ATP + L-methionine zwitterion + tRNA(Met) | intracellular | 6.1.1.10 | COB47_0274 or MetaCyc_GH1S_275_MONOMER | -
MNXR55176_i: L-Cysteine:tRNA(Cys) ligase (AMP-forming) | H(+) + ATP + L-cysteine zwitterion + tRNA(Cys) <=> diphosphate(3-) + AMP + L-cysteinyl-tRNA(Cys) | intracellular | 6.1.1.16 | COB47_2026 or MetaCyc_GH1S_2075_MONOMER | -
MNXR48752_i: L-glutamate:tRNA(Glu) ligase (AMP-forming) | ATP + L-glutamate + tRNA(Glu) <=> diphosphate(3-) + AMP + L-glutamyl-tRNA(Glu) | intracellular | 6.1.1.17, 6.1.1.24 | COB47_1550 or COB47_2028 or MetaCyc_GH1S_1589_MONOMER or MetaCyc_GH1S_2077_MONOMER | -
MNXR59559_i: Glu-tRNA(Gln):L-glutamine amido-ligase(ADP-forming) | H2O + ATP + L-glutamine zwitterion + L-glutamyl-tRNA(Glu) <=> 2 H(+) + ADP + L-glutamate + Gln-tRNA(Gln) + phosphate | intracellular | 6.3.5.7 | COB47_0689 or COB47_0690 or COB47_0691 or MetaCyc_GH1S_705_MONOMER or MetaCyc_GH1S_706_MONOMER or MetaCyc_GH1S_707_MONOMER | -
MNXR35885_i: L-Glutamine:tRNA(Gln) ligase (AMP-forming) | H(+) + diphosphate(3-) + AMP + Gln-tRNA(Gln) <=> ATP + L-glutamine zwitterion + tRNA(Gln) | intracellular | 6.1.1.18 | - | -
MNXR36000_i: Asp-tRNA(Asn):L-glutamine amido-ligase (ADP-forming) | H2O + ATP + L-glutamine zwitterion + L-aspartyl-tRNA(Asn) <=> 2 H(+) + ADP + L-glutamate + Asn-tRNA(Asn) + phosphate | intracellular | 6.3.5.6 | COB47_0689 or COB47_0690 or COB47_0691 or MetaCyc_GH1S_705_MONOMER or MetaCyc_GH1S_706_MONOMER or MetaCyc_GH1S_707_MONOMER | -
MNXR48605_i: L-Asparagine:tRNA(Asn) ligase (AMP-forming) | H(+) + diphosphate(3-) + AMP + Asn-tRNA(Asn) <=> L-asparagine zwitterion + ATP + tRNA(Asn) | intracellular | 6.1.1.22 | - | -
MNXR48604_i: L-Aspartate:tRNAAsp ligase (AMP-forming) | ATP + L-aspartate(1-) + tRNA(Asn) <=> diphosphate(3-) + AMP + L-aspartyl-tRNA(Asn) | intracellular | 6.1.1.-, 6.1.1.23 | - | -
MNXR55086_i: L-Aspartate:tRNA(Asp) ligase (AMP-forming) | ATP + L-aspartate(1-) + tRNA(Asp) <=> diphosphate(3-) + AMP + L-aspartyl-tRNA(Asn) | intracellular | 6.1.1.12, 6.1.1.23 | COB47_0545 or MetaCyc_GH1S_555_MONOMER | -
MNXR48610_i: L-Isoleucine:tRNA(Ile) ligase (AMP-forming) | H(+) + diphosphate(3-) + AMP + L-isoleucyl-tRNA(Ile) <=> L-isoleucine zwitterion + ATP + tRNA(Ile) | intracellular | 6.1.1.5 | COB47_1208 or MetaCyc_GH1S_1245_MONOMER | -
MNXR48609_i: L-Histidine:tRNA(His) ligase (AMP-forming) | H(+) + diphosphate(3-) + AMP + L-histidyl-tRNA(His) <=> L-histidine zwitterion + ATP + tRNA(His) | intracellular | 6.1.1.21 | COB47_0544 or MetaCyc_GH1S_554_MONOMER or MetaCyc_GH1S_1110_MONOMER | -
MNXR48614_i: L-Phenylalanine:tRNA(Ala) ligase (AMP-forming) | H(+) + diphosphate(3-) + AMP + L-phenylalanyl-tRNA(Phe) <=> ATP + tRNA(Phe) + L-phenylalanine | intracellular | 6.1.1.20 | COB47_1273 or COB47_1274 or MetaCyc_GH1S_1310_MONOMER or MetaCyc_GH1S_1311_MONOMER | -
MNXR48603_i: L-Arginine:tRNA(Arg) ligase (AMP-forming) | 2 H(+) + diphosphate(3-) + AMP + Arg-tRNA(Arg) <=> ATP + L-argininium(1+) + tRNA(Arg) | intracellular | 6.1.1.19 | COB47_1806 or MetaCyc_GH1S_1851_MONOMER | -
MNXR48608_i: glycine:tRNA(Gly) ligase (AMP-forming) | H(+) + diphosphate(3-) + AMP + glycyl-tRNA(Gly) <=> glycine + ATP + tRNA(Gly) | intracellular | 6.1.1.14 | COB47_1144 or MetaCyc_GH1S_1181_MONOMER | -
MNXR48615_i: L-Serine:tRNA(Ser) ligase (AMP-forming) | H(+) + diphosphate(3-) + AMP + L-seryl-tRNA(Ser) <=> ATP + L-serine + tRNA(Ser) | intracellular | 6.1.1.11 | COB47_0805 or MetaCyc_GH1S_822_MONOMER | -
MNXR60695_i: L-serine:tRNASec ligase (AMP-forming) | H(+) + ATP + L-serine + tRNA(Sec) <=> diphosphate(3-) + AMP + L-seryl-tRNA(Sec) | intracellular | 6.1.1.11 | COB47_0805 or MetaCyc_GH1S_822_MONOMER | -
MNXR50045_i: L-Valine:tRNAVal ligase (AMP-forming) | H(+) + diphosphate(3-) + AMP + L-valyl-tRNA(Val) <=> L-valine zwitterion + ATP + tRNA(Val) | intracellular | 6.1.1.9 | COB47_1063 or MetaCyc_GH1S_1099_MONOMER | -
MNXR39686_i: L-Alanine:tRNA(Ala) ligase (AMP-forming) | H(+) + diphosphate(3-) + AMP + Ala-tRNA(Ala) <=> ATP + L-alanine zwitterion + tRNA(Ala) | intracellular | 6.1.1.7 | COB47_1226 or MetaCyc_GH1S_1263_MONOMER | -
MNXR55679_i: L-Lysine:tRNALys ligase (AMP-forming) | H(+) + ATP + L-lysinium(1+) + MNXM95609 <=> diphosphate(3-) + AMP + L-lysyl-tRNA(Lys) | intracellular | 6.1.1.6 | COB47_0615 or MetaCyc_GH1S_625_MONOMER | -
MNXR48611_i: L-Leucine:tRNA(Leu) ligase (AMP-forming) | H(+) + diphosphate(3-) + AMP + Leu-tRNA(Leu) <=> L-leucine zwitterion + ATP + tRNA(Leu) | intracellular | 6.1.1.4 | COB47_1302 or MetaCyc_GH1S_1339_MONOMER | -
MNXR48616_i: L-Threonine:tRNA(Thr) ligase (AMP-forming) | H(+) + diphosphate(3-) + AMP + L-threonyl-tRNA(Thr) <=> L-threonine zwitterion + ATP + tRNA(Thr) | intracellular | 6.1.1.3 | COB47_0730 or MetaCyc_GH1S_746_MONOMER | -
MNXR48617_i: L-Tryptophan -tRNA(Trp) ligase (AMP-forming) | H(+) + diphosphate(3-) + AMP + L-tryptophyl-tRNA(Trp) <=> ATP + tRNA(Trp) + L-tryptophan zwitterion | intracellular | 6.1.1.2 | COB47_0721 or MetaCyc_GH1S_737_MONOMER | -
MNXR39679_i: L-Tyrosine:tRNA(Tyr) ligase (AMP-forming) | H(+) + diphosphate(3-) + AMP + L-tyrosyl-tRNA(Tyr) <=> ATP + L-tyrosine zwitterion + tRNA(Tyr) | intracellular | 6.1.1.1 | COB47_0819 or MetaCyc_GH1S_836_MONOMER | -
MNXR39691_i: L-proline:tRNA(Pro) ligase (AMP-forming) | H(+) + diphosphate(3-) + AMP + L-prolyl-tRNA(Pro) <=> L-proline + ATP + tRNA(Pro) | intracellular | 6.1.1.15 | COB47_0526 or MetaCyc_GH1S_536_MONOMER | -
MNXR59509_i: L-Glutamate:tRNA(Gln) ligase (AMP-forming) | H(+) + ATP + tRNA(Gln) + L-glutamate <=> diphosphate(3-) + AMP + L-glutamyl-tRNA(Glu) | intracellular | 6.1.1.24 | COB47_2028 or MetaCyc_GH1S_2077_MONOMER | -

Genes: COB47_1485, COB47_1550, COB47_2028, MetaCyc_GH1S_1589_MONOMER, MetaCyc_GH1S_2077_MONOMER, COB47_1208, MetaCyc_GH1S_1245_MONOMER, COB47_0544, MetaCyc_GH1S_554_MONOMER, MetaCyc_GH1S_1110_MONOMER, COB47_1273, COB47_1274, MetaCyc_GH1S_1310_MONOMER, MetaCyc_GH1S_1311_MONOMER, COB47_1806, MetaCyc_GH1S_1851_MONOMER, COB47_2026, MetaCyc_GH1S_2075_MONOMER, COB47_1144, MetaCyc_GH1S_1181_MONOMER, COB47_0545, MetaCyc_GH1S_555_MONOMER, COB47_0805, MetaCyc_GH1S_822_MONOMER, COB47_0274, MetaCyc_GH1S_275_MONOMER, COB47_1063, MetaCyc_GH1S_1099_MONOMER, COB47_1226, MetaCyc_GH1S_1263_MONOMER, COB47_0615, MetaCyc_GH1S_625_MONOMER, COB47_1302, MetaCyc_GH1S_1339_MONOMER, COB47_0730, MetaCyc_GH1S_746_MONOMER, COB47_0721, MetaCyc_GH1S_737_MONOMER, COB47_0819, MetaCyc_GH1S_836_MONOMER, COB47_0526, MetaCyc_GH1S_536_MONOMER, COB47_0689, COB47_0690, COB47_0691, MetaCyc_GH1S_705_MONOMER, MetaCyc_GH1S_706_MONOMER, MetaCyc_GH1S_707_MONOMER